mycobacterial sulfolipid biosynthesis in Hypericibacter adhaerens
Subsystem of Hypericibacter-adhaerens (paromita98/RECONSTRUCTION-OF-GENOME-SCALE-METABOLIC-MODEL), a genome-scale metabolic model of Hypericibacter adhaerens. It holds 6 reactions and 2 genes.

1. Dodecanoyl-[acyl-carrier-protein] hydrolase, EC 3.1.2.21
   H2O + Dodecanoyl-ACP => H+ + ACP + ddca  (cytosol)
   Genes: NZ_CP042582_1_1708178_1706007 or NZ_CP042582_1_757446_759527

2. fatty-acyl-ACP hydrolase, EC 3.1.2.14
   H2O + Decanoyl-ACP => H+ + ACP + Decanoate  (cytosol)

3. fatty-acyl-ACP hydrolase, EC 3.1.2.14
   H2O + Myristoyl-ACP => H+ + ACP + Myristic acid  (cytosol)

4. fatty-acyl-ACP hydrolase, EC 3.1.2.14
   H2O + Octanoyl-ACP => H+ + ACP + octanoate  (cytosol)

5. fatty-acyl-ACP hydrolase, EC 3.1.2.14
   H2O + Octadecanoyl-ACP => H+ + ACP + ocdca  (cytosol)

6. RXN-9548, EC 3.1.2.14
   H2O + Stearoyl-[acyl-carrier protein] => H+ + ACP + ocdca  (cytosol)